Pathway: C5-Branched dibasic acid metabolism - Thiomicrolovo subterrani
KEGG pathway tsub00660
Organism: Thiomicrolovo subterrani (Prokaryotes > Bacteria > Campylobacterota > Thiomicrolovo)
Genes are placed on KEGG's reference pathway by orthology. The organism may not use every step.
Only part of this genome's gene assignments is listed here.
Class: Metabolism > Carbohydrate metabolism

Reactions
D-erythro-3-Methylmalate <=> 2-Oxobutanoate. 2-Oxobutanoate + CO2 + NADH + H+ <=> D-erythro-3-Methylmalate + NAD+ (R00994, EC 1.1.1.85). Catalysed by 3-isopropylmalate dehydrogenase: leuB (WCX49_06325).
Pyruvate => (S)-2-Acetolactate. (S)-2-Acetolactate + CO2 <=> 2 Pyruvate (R00226, EC 2.2.1.6). Catalysed by acetolactate synthase I/III small subunit: ilvN (WCX49_05105).
Itaconate <=> Itaconyl-CoA. ATP + Itaconate + CoA <=> ADP + Orthophosphate + Itaconyl-CoA (R02404, EC 6.2.1.5). Catalysed by succinyl-CoA synthetase alpha subunit: sucD (WCX49_06775); succinyl-CoA synthetase beta subunit: sucC (WCX49_06780).
